Aromatic Compounds Degradation, B Ketoadipate pathway in Corynebacterium glyciniphilum AJ 3170
Subsystem of EMBL GEMs Corynebacterium glyciniphilum AJ 3170, a genome-scale metabolic model of Corynebacterium glyciniphilum AJ 3170. It holds 11 reactions and 13 genes.
The model file names no subsystems; reactions are grouped by the subsystem or pathway that their identifiers have in BiGG, VMH, KEGG or MetaCyc, so a group may be only a fragment of its pathway.

1. 4 hydroxybenzoate NADPHoxygen oxidoreductase  3 hydroxylating (4HBHYOX), EC 1.14.13.33
   4-Hydroxybenzoate + H+ + NADPH + O2 → H2O + NADP+ + 3,4-Dihydroxybenzoate  (cytosol)
   Genes: WP_038549615.1

2. Protocatechuate 3 4 dioxygenase (PCADYOX), EC 1.13.11.3
   O2 + 3,4-Dihydroxybenzoate → 2 H+ + Cis,cis-Butadiene-1,2,4-tricarboxylate  (cytosol)
   Genes: WP_038549622.1 and WP_038549626.1

3. MUCCY kt (MUCCY_kt), EC 5.5.1.2
   H+ + Cis,cis-Butadiene-1,2,4-tricarboxylate → 4-Carboxymuconolactone  (cytosol)
   Genes: WP_052540132.1

4. 4CMLCL kt (4CMLCL_kt), EC 4.1.1.44
   H+ + 4-Carboxymuconolactone → CO2 + 5-Oxo-4,5-dihydrofuran-2-acetate  (cytosol)
   Genes: WP_038549619.1

5. Mucolactone isomerase (MUCLI), EC 5.3.3.4
   Mucolactone ⇌ 5-Oxo-4,5-dihydrofuran-2-acetate  (cytosol)
   Genes: WP_038549325.1

6. 3-oxoadipate enol-lactone hydrolase (OXOAEL), EC 3.1.1.24
   H2O + 5-Oxo-4,5-dihydrofuran-2-acetate → H+ + 3-Oxoadipate  (cytosol)
   Genes: WP_038549597.1

7. 3-oxoadipate CoA-transferase (3OADPCOAT), EC 2.8.3.6
   Succinyl-CoA + 3-Oxoadipate → 3-Oxoadipyl-CoA + Succinate  (cytosol)

8. Catechol 1,2-dioxygenase; (CATDOX), EC 1.13.11.1
   O2 + Catechol → 2 H+ + Cis,cis-Muconate  (cytosol)
   Genes: WP_038549328.1 or WP_038549331.1

9. Muconate cycloisomerase (MUCCYCI), EC 5.5.1.1
   H+ + Cis,cis-Muconate ⇌ Mucolactone  (cytosol)
   Genes: WP_038549326.1

10. Dehydroshikimate dehydratase (DHSKDH), EC 4.2.1.118
   3-Dehydroshikimate → H2O + 3,4-Dihydroxybenzoate  (cytosol)
   Genes: WP_038549613.1

11. Vanillateoxygen oxidoreductase  demethylating (VNTDM), EC 1.14.13.82
   H+ + NADH + O2 + Vanillate → Formaldehyde + H2O + NAD+ + 3,4-Dihydroxybenzoate  (cytosol)
   Genes: WP_038545559.1 and WP_081803730.1

Genes: WP_038549619.1, WP_038549615.1, WP_038549328.1, WP_038549331.1, WP_038549613.1, WP_038549326.1, WP_052540132.1, WP_038549325.1, WP_038549597.1, WP_038549622.1, WP_038549626.1, WP_038545559.1, WP_081803730.1